A KEGG organism pathway
Organism: Mesobacillus subterraneus (Prokaryotes > Bacteria > Bacilli > Mesobacillus)
Projected from a reference pathway through KEGG orthologs, so not all of it need apply to this organism.

## Reactions
L-Selenocysteine => L-Alanine + Hydrogen selenide. L-Selenocysteine + Reduced acceptor <=> Hydrogen selenide + L-Alanine + Acceptor (R03599, EC 4.4.1.16). Catalysed by cysteine desulfurase / selenocysteine lyase: LC048_01485.
L-Selenocysteine => L-Selenocystathionine. O-Phosphorylhomoserine + L-Selenocysteine <=> L-Selenocystathionine + Orthophosphate (R04944, EC 2.5.1.48). Catalysed by cystathionine gamma-synthase: LC048_10015.
L-Selenocystathionine => Selenohomocysteine. L-Selenocystathionine + H2O <=> Selenohomocysteine + Ammonia + Pyruvate (R04941, EC 4.4.1.13). Catalysed by cysteine-S-conjugate beta-lyase: metC (LC048_10020); cysteine-S-conjugate beta-lyase: LC048_01840.
Selenohomocysteine => L-Selenomethionine. Selenohomocysteine + 5-Methyltetrahydropteroyltri-L-glutamate <=> L-Selenomethionine + Tetrahydropteroyltri-L-glutamate (R09365, EC 2.1.1.13). Catalysed by methionine synthase / methylenetetrahydrofolate reductase (NADH): LC048_10025.
L-Selenomethionine => Selenomethionyl-tRNA(Met). ATP + L-Selenomethionine + tRNA(Met) <=> AMP + Diphosphate + Selenomethionyl-tRNA(Met) (R04773, EC 6.1.1.10). Catalysed by methionyl-tRNA synthetase: metG (LC048_22785).
L-Selenocysteine => L-Selenocystathionine. O-Succinyl-L-homoserine + L-Selenocysteine <=> L-Selenocystathionine + Succinate (R04946, EC 2.5.1.48). Catalysed by cystathionine gamma-synthase: LC048_10015.
Selenite => Hydrogen selenide. Hydrogen selenide + 3 NADP+ + 3 H2O <=> Selenite + 3 NADPH + 5 H+ (R03596, EC 1.8.1.9). Catalysed by thioredoxin reductase (NADPH): trxB (LC048_01055), LC048_23505.
Methylselenic acid => Methaneselenol. 2 NADPH + 2 H+ + Methylselenic acid <=> 2 NADP+ + 2 H2O + Methaneselenol (R09372, EC 1.8.1.9). Catalysed by thioredoxin reductase (NADPH): trxB, LC048_23505.

The pathway described above: Selenocompound metabolism - Mesobacillus subterraneus
KEGG pathway msut00450
Class: Metabolism > Metabolism of other amino acids
